One subsystem of AGORA2 Megasphaera massiliensis NP3, a genome-scale metabolic model of Megasphaera massiliensis NP3, version 2.01: 112 reactions and 103 genes.
Reactions are grouped by the subsystem they have in other AGORA2 strains.

- ATP + Water -> ADP + proton + hydrogenphosphate in the cytoplasm. Demand for ATP, Cytosolic, no gene assigned.
- -> DNA replication in the cytoplasm. DNA replication, encoded by unknown gene and TX77_RS06000 and unknown genes and TX77_RS03370 and TX77_RS06320 and (TX77_RS08930 or TX77_RS01425) and TX77_RS07165 and unknown genes and TX77_RS02510 and unknown gene and TX77_RS07040 and TX77_RS11560 and TX77_RS03365 and TX77_RS02875 and TX77_RS02505 and TX77_RS00005 and TX77_RS03005 and TX77_RS04695 and TX77_RS06005 and TX77_RS03395 and TX77_RS03545.
- -> Protein biosynthesis in the cytoplasm. Protein biosynthesis, encoded by TX77_RS11140 and TX77_RS06470 and unknown gene and TX77_RS11170 and TX77_RS08390 and TX77_RS08980 and TX77_RS08640 and TX77_RS11190 and TX77_RS13440 and TX77_RS10445 and TX77_RS06335 and TX77_RS13450 and TX77_RS06150 and TX77_RS11090 and TX77_RS11240 and TX77_RS03000 and TX77_RS11095 and TX77_RS03910 and TX77_RS11085 and TX77_RS06455 and TX77_RS06145 and TX77_RS07030 and TX77_RS11220 and TX77_RS10295 and TX77_RS09365 and TX77_RS11150 and TX77_RS10465 and TX77_RS03010 and TX77_RS03525 and TX77_RS00520 and TX77_RS08635 and TX77_RS11145 and TX77_RS07745 and TX77_RS02710 and TX77_RS10300 and TX77_RS11135 and TX77_RS11210 and TX77_RS11075 and TX77_RS07460 and TX77_RS11185 and TX77_RS10475 and TX77_RS11155 and TX77_RS13435 and TX77_RS11200 and TX77_RS13430 and TX77_RS09485 and TX77_RS10220 and TX77_RS11225 and TX77_RS11205 and TX77_RS06155 and TX77_RS06565 and TX77_RS04440 and TX77_RS03500 and TX77_RS11265 and TX77_RS11580 and TX77_RS07470 and TX77_RS04435 and TX77_RS03915 and unknown gene and TX77_RS11215 and TX77_RS07230 and TX77_RS07790 and TX77_RS11245 and TX77_RS10470 and TX77_RS13160 and TX77_RS10130 and TX77_RS04500 and TX77_RS02250 and TX77_RS09400 and TX77_RS11125 and TX77_RS08865 and TX77_RS13445 and unknown gene and TX77_RS10245 and TX77_RS11195 and TX77_RS07795 and TX77_RS10345.
- -> RNA transcription in the cytoplasm. RNA transcription, encoded by TX77_RS07430 and TX77_RS08370 and unknown gene and TX77_RS08905 and TX77_RS11255 and TX77_RS06595 and TX77_RS03360 and TX77_RS09010 and unknown genes and (TX77_RS11080 or TX77_RS10715) and TX77_RS11260 and TX77_RS04025.
Boundary reactions, cytoplasm, leaves the system: 4-Hydroxy-benzyl alcohol; 5-deoxyribose; Biotin.
Boundary reactions, extracellular, both ways: meso-2,6-Diaminoheptanedioate; 4-Aminobutanoate; Acetate; N-acetyl-D-glucosamine; D-alanine; L-alanyl-L-aspartate; L-alanyl-L-glutamine; L-alanyl-L-glutamate; L-alanylglycine; L-alanyl-L-histidine; L-alanyl-L-leucine; L-alanyl-L-threonine; L-arabinose; Arbutin; L-asparagine; (R)-3-hydroxybutyrate; Biotin; calcium(2+); Cadmium; L-cysteinylglycine; Chloride; Carbon dioxide; Co2+; chromate; Cu2+; 2-deoxy-D-ribose; Fe2+; Fe3+; Folate; Formate; D-Fructose; Fumarate; D-Galactose; D-Galactarate; galactitol; D-Glucosamine; D-glucose; D-gluconate; D-glucarate(2-); L-glutamine; L-glutamate; Glycine; Glycyl-L-asparagine; Glycyl-L-aspartate; glycine betaine; Glycerol; Gly-Cys; Glycyl-L-glutamine; Glycyl-L-glutamate; Glycylleucine; Glycyl-L-methionine; Glycylphenylalanine; Glycylproline; Glycyl-L-tyrosine; proton; Water; Hg2+; L-histidine; Hypoxanthine; L-isoleucine; potassium; L-lactate; L-leucine; L-lysine; Maltose; D-Mannose; Melibiose; D-Methionine; L-methionine; L-methionyl-L-alanine; L-methionine-R-sulfoxide; L-Methionine Sulfoxide; magnesium; Mn2+; D-Mannitol; Menaquinone 7; Sodium; Ammonium; O2; Ornithine; Lead; L-phenylalanine; Protoheme; hydrogenphosphate; Diphosphate; L-proline; Putrescine; D-ribose; Salicin; D-glucitol; D-serine; L-serine; sulfate; Spermidine; Succinate; Sucrose; Trehalose; thiosulfate(2-); uracil; L-valine; Xanthine; aldehydo-D-xylose; Zinc.
Boundary reactions, cytoplasm, both ways: Produced biomass; Peptidoglycan polymer (n-1 subunits).

Subsystem: Exchange/demand reaction